Pathway: Quorum sensing - Sneathiella marina
KEGG pathway snea02024
Organism: Sneathiella marina (Prokaryotes > Bacteria > Alphaproteobacteria > Sneathiella)
Derived from the reference map by orthology, which does not show that the pathway is active here.
Class: Cellular Processes > Cellular community - prokaryotes

Quorum sensing (QS) is a regulatory system that allows bacteria to share information about cell density and adjust gene expression accordingly. All QS bacteria produce and release chemical signal molecules called autoinducers (AIs) that increase in concentration as a function of cell density. The most commonly studied AIs belong to one of the following three categories: acylated homoserine lactones, also referred to as AI-1, used by Gram-negative bacteria; peptide signals, used by Gram-positive bacteria; and AI-2, used by both Gram-negative and Gram-positive bacteria. QS can be divided into at least 4 steps: production of AIs by the bacterial cell; release of AIs, either actively or passively, into the surrounding environment; recognition of AIs by specific receptors; and leading to changes in gene regulation once they exceed a threshold concentration. The processes controlled by QS include virulence, competence, conjugation, antibiotic production, motility, sporulation, and biofilm formation.

Genes:
  hfq (NBZ79_10260): RNA chaperone Hfq [K03666]
  trpE (NBZ79_10385): anthranilate synthase component I [K01657; EC 4.1.3.27]
  NBZ79_10395: aminodeoxychorismate/anthranilate synthase component II [K01658; EC 4.1.3.27]
  NBZ79_09655: 3-deoxy-7-phosphoheptulonate synthase class II [K01626; EC 2.5.1.54]
  NBZ79_02655: glutamate decarboxylase [K01580; EC 4.1.1.15]
  NBZ79_05805: APC family permease [K20265]
  NBZ79_01230: extracellular solute-binding protein [K02055]
  NBZ79_01850: ABC transporter substrate-binding protein [K02055]
  NBZ79_01840: ABC transporter permease subunit [K02053]
  NBZ79_01845: ABC transporter permease subunit [K02054]
  NBZ79_01835: ABC transporter ATP-binding protein [K02052]
  NBZ79_01420: ABC transporter substrate-binding protein [K01999]
  NBZ79_01815: branched-chain amino acid ABC transporter substrate-binding protein [K01999]
  NBZ79_02580: ABC transporter substrate-binding protein [K01999]
  NBZ79_03325: amino acid ABC transporter substrate-binding protein [K01999]
  NBZ79_04530: substrate-binding protein [K01999]
  NBZ79_05730: ABC transporter substrate-binding protein [K01999]
  NBZ79_06615: branched-chain amino acid ABC transporter substrate-binding protein [K01999]
  NBZ79_09710: ABC transporter substrate-binding protein [K01999]
  NBZ79_10765: ABC transporter substrate-binding protein [K01999]
  NBZ79_17070: ABC transporter substrate-binding protein [K01999]
  NBZ79_17745: ABC transporter substrate-binding protein [K01999]
  NBZ79_01410: branched-chain amino acid ABC transporter permease [K01997]
  NBZ79_01790: branched-chain amino acid ABC transporter permease LivH [K01997]
  NBZ79_02570: branched-chain amino acid ABC transporter permease [K01997]
  NBZ79_03320: branched-chain amino acid ABC transporter permease [K01997]
  NBZ79_04535: branched-chain amino acid ABC transporter permease [K01997]
  NBZ79_05740: branched-chain amino acid ABC transporter permease [K01997]
  NBZ79_06620: branched-chain amino acid ABC transporter permease [K01997]
  NBZ79_10770: branched-chain amino acid ABC transporter permease [K01997]
  NBZ79_17065: branched-chain amino acid ABC transporter permease [K01997]
  NBZ79_17730: branched-chain amino acid ABC transporter permease [K01997]
  NBZ79_19475: branched-chain amino acid ABC transporter permease [K01997]
  NBZ79_00360: branched-chain amino acid ABC transporter permease [K01998]
  NBZ79_01415: branched-chain amino acid ABC transporter permease [K01998]
  livM (NBZ79_01795): high-affinity branched-chain amino acid ABC transporter permease LivM [K01998]
  NBZ79_02575: branched-chain amino acid ABC transporter permease [K01998]
  NBZ79_03315: branched-chain amino acid ABC transporter permease [K01998]
  NBZ79_05735: branched-chain amino acid ABC transporter permease [K01998]
  NBZ79_06625: branched-chain amino acid ABC transporter permease [K01998]
  NBZ79_10775: branched-chain amino acid ABC transporter permease [K01998]
  NBZ79_17060: branched-chain amino acid ABC transporter permease [K01998]
  NBZ79_17725: branched-chain amino acid ABC transporter permease [K01998]
  NBZ79_01405: ABC transporter ATP-binding protein [K01995]
  NBZ79_01800: ABC transporter ATP-binding protein [K01995]
  NBZ79_02560: ABC transporter ATP-binding protein [K01995]
  NBZ79_03310: ABC transporter ATP-binding protein [K01995]
  NBZ79_04545: ABC transporter ATP-binding protein [K01995]
  NBZ79_05750: ABC transporter ATP-binding protein [K01995]
  NBZ79_06630: ABC transporter ATP-binding protein [K01995]
  NBZ79_10780: ABC transporter ATP-binding protein [K01995]
  NBZ79_17055: ABC transporter ATP-binding protein [K01995]
  NBZ79_17740: ATP-binding cassette domain-containing protein [K01995]
  NBZ79_01425: ABC transporter ATP-binding protein [K01996]
  NBZ79_01805: ABC transporter ATP-binding protein [K01996]
  NBZ79_02565: ABC transporter ATP-binding protein [K01996]
  NBZ79_03305: ABC transporter ATP-binding protein [K01996]
  NBZ79_04550: ABC transporter ATP-binding protein [K01996]
  NBZ79_05755: ABC transporter ATP-binding protein [K01996]
  NBZ79_06635: ABC transporter ATP-binding protein [K01996]
  NBZ79_10785: ABC transporter ATP-binding protein [K01996]
  NBZ79_17050: ABC transporter ATP-binding protein [K01996]
  NBZ79_17735: ABC transporter ATP-binding protein [K01996]
  NBZ79_01400: AMP-binding protein [K01897; EC 6.2.1.3]
  NBZ79_02330: long-chain fatty acid--CoA ligase [K01897; EC 6.2.1.3]
  NBZ79_02610: AMP-binding protein [K01897; EC 6.2.1.3]
  NBZ79_03210: AMP-binding protein [K01897; EC 6.2.1.3]
  NBZ79_03245: AMP-binding protein [K01897; EC 6.2.1.3]
  NBZ79_05745: AMP-binding protein [K01897; EC 6.2.1.3]
  NBZ79_06700: acyl--CoA ligase [K01897; EC 6.2.1.3]
  NBZ79_06730: acyl--CoA ligase [K01897; EC 6.2.1.3]
  NBZ79_11985: long-chain-fatty-acid--CoA ligase [K01897; EC 6.2.1.3]
  NBZ79_16090: AMP-binding protein [K01897; EC 6.2.1.3]
  NBZ79_18670: long-chain fatty acid--CoA ligase [K01897; EC 6.2.1.3]
  NBZ79_00685: transcriptional repressor [K09823]
  ribA (NBZ79_00420): GTP cyclohydrolase II [K01497; EC 3.5.4.25]
  NBZ79_15775: formylglycine-generating enzyme family protein [K20333]
  ribD (NBZ79_12920): bifunctional diaminohydroxyphosphoribosylaminopyrimidine deaminase/5-amino-6-(5-phosphoribosylamino)uracil reductase RibD [K11752; EC 3.5.4.26, 1.1.1.193]
  NBZ79_02130: ABC transporter substrate-binding protein [K02035]
  NBZ79_05925: ABC transporter substrate-binding protein [K02035]
  NBZ79_08855: ABC transporter substrate-binding protein [K02035]
  NBZ79_09255: ABC transporter substrate-binding protein [K02035]
  NBZ79_17145: ABC transporter substrate-binding protein [K02035]
  NBZ79_18290: extracellular solute-binding protein [K02035]
  NBZ79_18610: ABC transporter substrate-binding protein [K02035]
  NBZ79_05930: ABC transporter permease [K02033]
  NBZ79_08860: ABC transporter permease [K02033]
  NBZ79_09260: ABC transporter permease [K02033]
  NBZ79_16620: ABC transporter permease [K02033]
  NBZ79_17140: ABC transporter permease [K02033]
  NBZ79_18605: ABC transporter permease [K02033]
  NBZ79_05935: ABC transporter permease [K02034]
  NBZ79_08865: ABC transporter permease [K02034]
  NBZ79_09265: ABC transporter permease [K02034]
  NBZ79_16625: ABC transporter permease [K02034]
  NBZ79_17135: ABC transporter permease [K02034]
  NBZ79_18600: ABC transporter permease [K02034]
  NBZ79_05940: ABC transporter ATP-binding protein [K02031]
  NBZ79_08870: ABC transporter ATP-binding protein [K02031, K02032]
  NBZ79_09270: ABC transporter ATP-binding protein [K02031, K02032]
  NBZ79_16630: ABC transporter ATP-binding protein [K02031]
  NBZ79_17130: ABC transporter ATP-binding protein [K02031]
  NBZ79_18615: ABC transporter ATP-binding protein [K02031, K02032]
  NBZ79_16635: ATP-binding cassette domain-containing protein [K02032]
  NBZ79_17125: ABC transporter ATP-binding protein [K02032]
  yidC (NBZ79_02070): membrane protein insertase YidC [K03217]
  secE (NBZ79_13970): preprotein translocase subunit SecE [K03073]
  secG (NBZ79_10370): preprotein translocase subunit SecG [K03075]
  secY (NBZ79_13805): preprotein translocase subunit SecY [K03076]
  yajC (NBZ79_11865): preprotein translocase subunit YajC [K03210]
  secA (NBZ79_16260): preprotein translocase subunit SecA [K03070; EC 7.4.2.8]
  ftsY (NBZ79_01495): signal recognition particle-docking protein FtsY [K03110]
  secB (NBZ79_00165): protein-export chaperone SecB [K03071]
  ffh (NBZ79_01510): signal recognition particle protein [K03106; EC 3.6.5.4]

Compounds on the reference map, across all species:
Oxygen; Orthophosphate; Sulfate; Succinate semialdehyde; 4-Aminobutanoate; L-Noradrenaline; L-Adrenaline; L-Fucose; N-Butyryl-L-homoserine lactone; N-(3-Oxooctanoyl)homoserine lactone; N-Heptanoylhomoserine lactone; N-(3-Hydroxy-7-cis-tetradecenoyl)homoserine lactone; 2-Heptyl-3-hydroxy-quinolone; AI-2; 3',5'-Cyclic diGMP; CAI-1; N-Acyl-L-homoserine lactone; cis-11-Methyl-2-dodecenoic acid; 2-Heptyl-4(1H)-quinolone; N-(4-Coumaroyl)-L-homoserine lactone; (4S)-4-Hydroxy-5-phosphooxypentane-2,3-dione; N-(3-Hydroxybutanoyl)-L-homoserine lactone; N-Hexanoyl-L-homoserine lactone; N-(3-Oxohexanoyl)-L-homoserine lactone; N-Octanoyl-L-homoserine lactone; N-3-Hydroxyoctanoyl-L-homoserine lactone; N-3-Oxo-dodecanoyl-L-homoserine lactone; cis-2-Dodecenoic acid; AIP-1; CSP; CSP; Blp; SHP2; SHP3; cCF10; iCF10; cAD1; iAD1; ComX pheromone; PhrA pentapeptide; PhrC pentapeptide; PhrE pentapeptide; PhrF pentapeptide; PhrG pentapeptide; PhrH pentapeptide; PhrK pentapeptide; NprX peptide; PapR peptide; AIP-2; AIP-3; AIP-4; AgrD peptide; AgrD1 peptide; GBAP; R-THMF

Related pathways:
  Phenazine biosynthesis; Flagellar assembly
